EMBL GEMs Azospirillum halopraeferens DSM 3675: Cysteine Metabolism
Organism: Azospirillum halopraeferens DSM 3675
10 reactions and 21 genes.
The model file names no subsystems; reactions are grouped by the subsystem or pathway that their identifiers have in BiGG, VMH, KEGG or MetaCyc, so a group may be only a fragment of its pathway.

- Cys-Gly + H2O => L-Cysteine + Glycine in the cytosol. Alanyl aminopeptidase (cys-gly) (EC 3.4.13.18), encoded by WP_029007096.1 or WP_029008006.1 or WP_084536961.1.
- L-Cysteine + H2O => Hydrogen sulfide + Ammonium + Pyruvate in the cytosol. Cysteine Desulfhydrase (EC 4.4.1.8), encoded by WP_029006757.1.
- O-Acetyl-L-serine + Hydrogen sulfide => Acetate + L-Cysteine + H+ in the cytosol. Cysteine synthase (EC 2.5.1.65), encoded by WP_029006766.1 or WP_029009937.1 or WP_029010938.1.
- ATP + GTP + H2O + Sulfate => Adenosine 5'-phosphosulfate + GDP + Phosphate + Diphosphate in the cytosol. Sulfate adenyltransferase (EC 2.7.7.4), encoded by WP_029007694.1 or (WP_029007967.1 and WP_029008376.1).
- Adenosine 5'-phosphosulfate + ATP => ADP + H+ + 3'-Phosphoadenylyl sulfate in the cytosol. Adenylyl-sulfate kinase (EC 2.7.1.25), encoded by WP_084536426.1.
- 3'-Phosphoadenylyl sulfate + Reduced thioredoxin => 2 H+ + Adenosine 3',5'-bisphosphate + Sulfite + Oxidized thioredoxin in the cytosol. Phosphoadenylyl-sulfate reductase (thioredoxin) (EC 1.8.4.8), encoded by WP_029009164.1 or WP_029010692.1 or WP_051340791.1.
- H2O + Adenosine 3',5'-bisphosphate => AMP + Phosphate in the cytosol. 3',5'-bisphosphate nucleotidase (EC 3.1.3.7), encoded by WP_029006896.1 or WP_029011260.1.
- Glutaredoxin (reduced) + 3'-Phosphoadenylyl sulfate => Glutaredoxin (oxidized) + 2 H+ + Adenosine 3',5'-bisphosphate + Sulfite in the cytosol. Phosphoadenylyl-sulfate reductase (glutaredoxin) (EC 1.8.4.8), encoded by WP_029007053.1 or WP_029010685.1.
- Acetyl-CoA + L-Serine <=> O-Acetyl-L-serine + Coenzyme A in the cytosol. Serine O-acetyltransferase (EC 2.3.1.30), encoded by WP_035693979.1 or WP_084536755.1.
- O-Acetyl-L-serine + Thiosulfate => Acetate + S-Sulfo-L-cysteine in the cytosol. O-acetyl-L-serine sulfhydrylase (EC 2.5.1.47), encoded by WP_029007125.1.